One subsystem of AGORA2 Eisenbergiella tayi ERR1022439, a genome-scale metabolic model of Eisenbergiella tayi ERR1022439, version 2.01: 4 reactions and 4 genes.

1. Adenine Phosphoribosyltransferase, EC 2.4.2.7, 2.4.2.8
   Adenine + 5-Phospho-alpha-D-ribose 1-diphosphate -> AMP + Diphosphate  (cytosol)
   Genes: ERR1022439.contigs.RAST.CDS.4877 or ERR1022439.contigs.RAST.CDS.2575

2. Guanine Phosphoribosyltransferase, EC 2.4.2.22, 2.4.2.7, 2.4.2.8
   Guanine + 5-Phospho-alpha-D-ribose 1-diphosphate -> GMP + Diphosphate  (cytosol)
   Genes: ERR1022439.contigs.RAST.CDS.1941

3. Hypoxanthine Phosphoribosyltransferase (Hypoxanthine), EC 2.4.2.8
   Hypoxanthine + 5-Phospho-alpha-D-ribose 1-diphosphate -> IMP + Diphosphate  (cytosol)
   Genes: ERR1022439.contigs.RAST.CDS.1941

4. uracil phosphoribosyltransferase, EC 2.4.2.9
   5-Phospho-alpha-D-ribose 1-diphosphate + uracil -> Diphosphate + UMP  (cytosol)
   Genes: ERR1022439.contigs.RAST.CDS.1698 and unknown gene

Genes: ERR1022439.contigs.RAST.CDS.4877, ERR1022439.contigs.RAST.CDS.2575, ERR1022439.contigs.RAST.CDS.1941, ERR1022439.contigs.RAST.CDS.1698

Subsystem: Nucleotide salvage pathway